One subsystem of EMBL GEMs Marinibacterium profundimaris 22II1 22F33, a genome-scale metabolic model of Marinibacterium profundimaris 22II1 22F33: 20 reactions and 23 genes.
The model file names no subsystems; reactions are grouped by the subsystem or pathway that their identifiers have in BiGG, VMH, KEGG or MetaCyc, so a group may be only a fragment of its pathway.

reaction | equation | compartment | EC | gene rule | PMID
Adenylosuccinate synthase | L-Aspartate + GTP + IMP => N6-(1,2-Dicarboxyethyl)-AMP + GDP + 2 H+ + Phosphate | cytosol | 6.3.4.4 | WP_088650905.1 | -
Adenylsuccinate lyase | N6-(1,2-Dicarboxyethyl)-AMP <=> AMP + Fumarate | cytosol | 4.3.2.2 | WP_088647852.1 | -
Adenylosuccinate lyase | (S)-2-[5-Amino-1-(5-phospho-D-ribosyl)imidazole-4-carboxamido]succinate <=> 5-Amino-1-(5-Phospho-D-ribosyl)imidazole-4-carboxamide + Fumarate | cytosol | 4.3.2.2 | WP_088647852.1 | -
Phosphoribosylaminoimidazolecarboxamide formyltransferase | 10-Formyltetrahydrofolate + 5-Amino-1-(5-Phospho-D-ribosyl)imidazole-4-carboxamide <=> 5-Formamido-1-(5-phospho-D-ribosyl)imidazole-4-carboxamide + 5,6,7,8-Tetrahydrofolate | cytosol | 2.1.2.3 | WP_088649285.1 | -
IMP cyclohydrolase | H2O + IMP <=> 5-Formamido-1-(5-phospho-D-ribosyl)imidazole-4-carboxamide | cytosol | 3.5.4.10 | WP_088649285.1 | -
Phosphoribosylglycinamide formyltransferase | 10-Formyltetrahydrofolate + N1-(5-Phospho-D-ribosyl)glycinamide <=> N2-Formyl-N1-(5-phospho-D-ribosyl)glycinamide + H+ + 5,6,7,8-Tetrahydrofolate | cytosol | 2.1.2.2 | WP_088650970.1 | -
Phosphoribosylformylglycinamidine synthase | ATP + N2-Formyl-N1-(5-phospho-D-ribosyl)glycinamide + L-Glutamine + H2O => ADP + 2-(Formamido)-N1-(5-phospho-D-ribosyl)acetamidine + L-Glutamate + H+ + Phosphate | cytosol | 6.3.5.3 | WP_088649470.1 | -
Phosphoribosylaminoimidazole synthase | ATP + 2-(Formamido)-N1-(5-phospho-D-ribosyl)acetamidine => ADP + 5-amino-1-(5-phospho-D-ribosyl)imidazole + 2 H+ + Phosphate | cytosol | 6.3.3.1 | WP_088650969.1 | -
Aspartate carbamoyltransferase | L-Aspartate + Carbamoyl phosphate => N-Carbamoyl-L-aspartate + H+ + Phosphate | cytosol | 2.1.3.2 | WP_088650096.1 | -
Dihydroorotase | (S)-Dihydroorotate + H2O <=> N-Carbamoyl-L-aspartate + H+ | cytosol | 3.5.2.3 | WP_088648731.1 or WP_088650098.1 or WP_088650382.1 | -
CTP synthase (glutamine) | ATP + L-Glutamine + H2O + UTP => ADP + CTP + L-Glutamate + 2 H+ + Phosphate | cytosol | 6.3.4.2 | WP_088650900.1 | -
Dihydoorotic acid dehydrogenase  irreversible | (S)-Dihydroorotate + O2 => Hydrogen peroxide + Orotate | cytosol | 1.3.99.11 | - | -
Orotate phosphoribosyltransferase | Orotidine 5'-phosphate + Diphosphate <=> Orotate + 5-Phospho-alpha-D-ribose 1-diphosphate | cytosol | 2.4.2.10 | WP_088648530.1 | -
Glutamine phosphoribosyldiphosphate amidotransferase | L-Glutamine + H2O + 5-Phospho-alpha-D-ribose 1-diphosphate => L-Glutamate + Diphosphate + 5-Phospho-beta-D-ribosylamine | cytosol | 2.4.2.14 | WP_088648539.1 or WP_088649579.1 | -
Phosphoribosylglycinamide synthase | ATP + Glycine + 5-Phospho-beta-D-ribosylamine <=> ADP + N1-(5-Phospho-D-ribosyl)glycinamide + H+ + Phosphate | cytosol | 6.3.4.13 | WP_088650920.1 or WP_088650969.1 | -
IMP dehydrogenase | H2O + IMP + NAD+ => H+ + NADH + Xanthosine 5'-phosphate | cytosol | 1.1.1.205 | WP_088647975.1 or WP_088649370.1 or WP_088649485.1 | -
GMP synthase | ATP + Ammonium + Xanthosine 5'-phosphate => AMP + GMP + 2 H+ + Diphosphate | cytosol | 6.3.5.2 | WP_088648053.1 or WP_088649588.1 or WP_088650891.1 | -
GMP synthase | ATP + L-Glutamine + H2O + Xanthosine 5'-phosphate => AMP + L-Glutamate + GMP + 2 H+ + Diphosphate | cytosol | 6.3.5.2 | WP_088648053.1 or WP_088649588.1 or WP_088650891.1 | -
Orotidine-5'-phosphate decarboxylase | H+ + Orotidine 5'-phosphate => CO2 + UMP | cytosol | 4.1.1.23 | WP_088649327.1 | -
Phosphoribosylaminoimidazolesuccinocarboxamide synthase | 5-amino-1-(5-phospho-D-ribosyl)imidazole-4-carboxylate + L-Aspartate + ATP => (S)-2-[5-Amino-1-(5-phospho-D-ribosyl)imidazole-4-carboxamido]succinate + ADP + H+ + Phosphate | cytosol | 6.3.2.6 | WP_088652705.1 | -

Subsystem: Purine and Pyrimidine Biosynthesis